Organism: Anthoceros agrestis
Source: MapMan bin assignment (PLAZA 5.0)

Genes assigned to this bin (1):
- AagrBONN_evm.TU.Sc2ySwM_228.1218

MapMan bin: Cell cycle organisation > mitosis and meiosis > sister chromatid separation > spindle assembly checkpoint machinery > checkpoint protein (MAD1)
Identifier: 13.3.4.5.3
Parent bin: Cell cycle organisation > mitosis and meiosis > sister chromatid separation > spindle assembly checkpoint machinery
